A KEGG organism pathway
Organism: Apteryx rowi (Okarito brown kiwi) (Eukaryotes > Animals > Birds > Palaeognathae)
Genes are placed on KEGG's reference pathway by orthology. The organism may not use every step.

[Reaction sequence 1 (genes listed for only part of it)]
1. UDP-glucose <=> UDP-glucuronate. UDP-glucose + H2O + 2 NAD+ <=> UDP-glucuronate + 2 NADH + 2 H+ (R00286, EC 1.1.1.22). Catalysed by UDPglucose 6-dehydrogenase: UGDH (112975371), 112967103.
2. UDP-glucuronate <=> beta-D-Glucuronoside. UDP-glucuronate + ROH <=> UDP + beta-D-Glucuronoside (R01383, EC 2.4.1.17). Catalysed by glucuronosyltransferase: 112970802, 112970805, 112970806, 112970807, 112972174.
3. beta-D-Glucuronoside => D-Glucuronate. H2O + beta-D-Glucuronoside <=> D-Glucuronate + Alcohol (R01478, EC 3.2.1.31). Catalysed by beta-glucuronidase: GUSB (112978571); klotho: KL (112976757).
4. D-Glucuronate <=> L-Gulonate. L-Gulonate + NADP+ <=> D-Glucuronate + NADPH + H+ (R01481, EC 1.1.1.2). Catalysed by alcohol dehydrogenase (NADP+): AKR1A1 (112975918).
5. L-Gulonate <=> 3-Dehydro-L-gulonate. L-Gulonate + NAD+ <=> 3-Dehydro-L-gulonate + NADH + H+ (R02640, EC 1.1.1.45). Catalysed by L-gulonate 3-dehydrogenase: CRYL1 (112968342).
6. 3-Dehydro-L-gulonate <=> L-Xylulose. Reaction R01905. No gene is listed for this step.
7. L-Xylulose <=> Xylitol. Xylitol + NADP+ <=> L-Xylulose + NADPH + H+ (R01904, EC 1.1.1.10). Catalysed by L-xylulose reductase: DCXR (112974798).
8. Xylitol <=> D-Xylulose. Xylitol + NAD+ <=> D-Xylulose + NADH + H+ (R01896, EC 1.1.1.14). Catalysed by L-iditol 2-dehydrogenase: SORD (112967251).
9. D-Xylulose <=> D-Xylulose 5-phosphate. ATP + D-Xylulose <=> ADP + D-Xylulose 5-phosphate (R01639, EC 2.7.1.17). Catalysed by xylulokinase: XYLB (112978266).

[Further reactions]
  D-Glucose 1-phosphate => UDP-glucose. UTP + D-Glucose 1-phosphate <=> Diphosphate + UDP-glucose (R00289, EC 2.7.7.9). Catalysed by UTP--glucose-1-phosphate uridylyltransferase: UGP2 (112973146).
  Xylitol <=> D-Xylose. Xylitol + NADP+ <=> D-Xylose + NADPH + H+ (R01431, EC 1.1.1.21). Catalysed by aldehyde reductase: 112968275, 112968276, 112968277, 112968278, 112968283, 112968321.
  D-Ribulose 5-phosphate <=> D-Xylulose 5-phosphate (R01529, EC 5.1.3.1). Catalysed by ribulose-phosphate 3-epimerase: RPE (112977370).
  D-Ribulose <=> D-Ribulose 5-phosphate. ATP + D-Ribulose <=> ADP + D-Ribulose 5-phosphate (R01526, EC 2.7.1.47). Catalysed by D-ribulokinase: FGGY (112967660).
  L-Arabitol <=> L-Arabinose. L-Arabitol + NAD+ <=> L-Arabinose + NADH + H+ (R01758, EC 1.1.1.21). Catalysed by aldehyde reductase: 112968275, 112968276, 112968277, 112968278, 112968283, 112968321.
  L-Arabitol <=> L-Arabinose. L-Arabitol + NADP+ <=> L-Arabinose + NADPH + H+ (R01759, EC 1.1.1.21). Catalysed by aldehyde reductase: 112968275, 112968276, 112968277, 112968278, 112968283, 112968321.
  D-Ribitol 5-phosphate <=> CDP-ribitol. CTP + D-Ribitol 5-phosphate <=> Diphosphate + CDP-ribitol (R02921, EC 2.7.7.40). Catalysed by D-ribitol-5-phosphate cytidylyltransferase: CRPPA (112971554).

This pathway is Pentose and glucuronate interconversions - Apteryx rowi (Okarito brown kiwi).
KEGG pathway arow00040
Class: Metabolism > Carbohydrate metabolism

[Modules complete in this genome]
  Ascorbate biosynthesis, animals, glucose-1P => ascorbate (M00129)
  Glucuronate pathway (uronate pathway) (M00014)
